Polynucleobacter sp. AP-Ainpum-60-G11

Carbohydrate-active enzymes of this genome, by CAZy family (locus or protein name [GenBank protein]).
Taxonomy ID: 2576926
Lineage: cellular organisms; Bacteria; Pseudomonadati; Pseudomonadota; Betaproteobacteria; Burkholderiales; Burkholderiaceae; Polynucleobacter; unclassified Polynucleobacter
Glycoside Hydrolases (GH) in 7 proteins; GlycosylTransferases (GT) in 27 proteins; Polysaccharide Lyases (PL) in 1 proteins; Carbohydrate Esterases (CE) in 1 proteins; Carbohydrate-Binding Modules (CBM) in 1 proteins

GH3 (1): FD971_07210 (NagZ) [QWE26236.1]
GH23 (3): FD971_09490 [QWE26660.1]; FD971_01930 [QWE27071.1]; FD971_04065 [QWE27660.1]
GH33 (1): FD971_03325 [QWE27333.1]
GH102 (1): FD971_00800 [QWE26867.1]
GH103 (1): FD971_07470 [QWE26286.1]
GT2 (8): FD971_07100 [QWE26217.1]; FD971_01310 [QWE26957.1]; FD971_01670 [QWE27022.1]; FD971_01675 [QWE27023.1]; FD971_02745 [QWE27227.1]; FD971_01550 [QWE27001.1]; FD971_03160 [QWE27303.1]; FD971_02740 [QWE27226.1]
GT4 (3): FD971_04175 [QWE27473.1]; FD971_01305 [QWE26956.1]; FD971_01715 [QWE27031.1]
GT9 (4): FD971_02735 [QWE27225.1]; FD971_06485 [QWE26104.1]; FD971_08570 (WaaF) [QWE26488.1]; FD971_01335 (WaaC) [QWE26960.1]
GT19 (1): FD971_06615 (LpxB) [QWE26130.1]
GT25 (1): FD971_00655 [QWE26840.1]
GT28 (1): FD971_00885 (MurG) [QWE26882.1]
GT30 (1): FD971_08460 [QWE26468.1]
GT41 (1): FD971_00650 [QWE26839.1]
GT51 (2): FD971_00500 [QWE26810.1]; FD971_01135 (MtgA) [QWE26926.1]
GT83 (1): FD971_07090 [QWE26215.1]
GT104 (1): FD971_07200 (EarP) [QWE26234.1]
GT119 (2): FD971_00880 (FtsW) [QWE26881.1]; FD971_09620 (RodA) [QWE26684.1]
GT121 (1): FD971_01300 [QWE26955.1]
PL12 (1): FD971_01700 [QWE27028.1]
CE11 (1): FD971_00920 [QWE26888.1]
CBM50 (1): FD971_05720 [QWE27695.1]